Organism: Gordonia otitidis NBRC 100426. Proteins placed by automatic annotation (unreviewed entries).

Sub-pathway: L-seryl-tRNA(Sec) from L-serine and tRNA(Sec)
Step 1 of 1: serine--tRNA ligase (EC 6.1.1.11). Genes: serS (GOOTI_196_00140, H5TRK9)
  tRNA(Sec) + L-serine + ATP = L-seryl-tRNA(Sec) + AMP + diphosphate + H(+) [RHEA:42580]
  tRNA(Ser) + L-serine + ATP = L-seryl-tRNA(Ser) + AMP + diphosphate + H(+) [RHEA:12292]

Sub-pathway: selenocysteinyl-tRNA(Sec) from L-seryl-tRNA(Sec) (bacterial route)
Step 1 of 1: L-seryl-tRNA(Sec) selenium transferase (EC 2.9.1.1). Genes: selA (GOOTI_256_00140, H5TU88)
  L-seryl-tRNA(Sec) + selenophosphate + H(+) = L-selenocysteinyl-tRNA(Sec) + phosphate [RHEA:22728]

Pathway: selenocysteinyl-tRNA(Sec) biosynthesis (aminoacyl-trna biosynthesis) in Gordonia otitidis NBRC 100426.
